Organism: Marchantia polymorpha
Source: MapMan bin assignment (PLAZA 5.0)

Genes assigned to this bin (1):
- Mapoly0055s0075

MapMan bin: Polyamine metabolism > cadaverine biosynthesis > lysine decarboxylase
Identifier: 8.3.1
Parent bin: Polyamine metabolism > cadaverine biosynthesis
